Organism: Aurantimonas aggregata. Proteins placed by automatic annotation (unreviewed entries).

Sub-pathway: D-ribose 5-phosphate from D-ribulose 5-phosphate (non-oxidative stage)
Step 1 of 1: ribose-5-phosphate isomerase (EC 5.3.1.6). Genes: rpiA (GTW51_00770, A0A6L9MC33)
  aldehydo-D-ribose 5-phosphate = D-ribulose 5-phosphate [RHEA:14657]

Sub-pathway: D-glyceraldehyde 3-phosphate and beta-D-fructose 6-phosphate from D-ribose 5-phosphate and D-xylulose 5-phosphate (non-oxidative stage)
Step 2 of 3: transaldolase (EC 2.2.1.2). Genes: fsa (GTW51_12685, A0A6L9MID8)
  D-sedoheptulose 7-phosphate + D-glyceraldehyde 3-phosphate = D-erythrose 4-phosphate + beta-D-fructose 6-phosphate [RHEA:17053]

Sub-pathway: D-ribulose 5-phosphate from D-glucose 6-phosphate (oxidative stage)
Step 1 of 3: glucose-6-phosphate dehydrogenase (NADP(+)) (EC 1.1.1.49); glucose-6-phosphate dehydrogenase [NAD(P)(+)] (EC 1.1.1.363). Genes: zwf (GTW51_05430, A0A6L9MEY5)
  D-glucose 6-phosphate + NADP(+) = 6-phospho-D-glucono-1,5-lactone + NADPH + H(+) [RHEA:15841]
Step 2 of 3: 6-phosphogluconolactonase (EC 3.1.1.31). Genes: pgl (GTW51_05435, A0A6L9MET0)
  6-phospho-D-glucono-1,5-lactone + H2O = 6-phospho-D-gluconate + H(+) [RHEA:12556]
Step 3 of 3: phosphogluconate dehydrogenase (NADP(+)-dependent, decarboxylating) (EC 1.1.1.44). Genes: gndA (GTW51_06345, A0A6L9MES9)
  6-phospho-D-gluconate + NADP(+) = D-ribulose 5-phosphate + CO2 + NADPH [RHEA:10116]

Pathway: pentose phosphate pathway (carbohydrate degradation) in Aurantimonas aggregata.
